Cysteine and methionine metabolism - Neodiprion pinetum (white pine sawfly)
KEGG pathway npt00270
Organism: Neodiprion pinetum (white pine sawfly) (Eukaryotes > Animals > Insects > Hymenoptera)
Derived from the reference map by orthology, which does not show that the pathway is active here.
Class: Metabolism > Amino acid metabolism

Cysteine and methionine are sulfur-containing amino acids. Cysteine is synthesized from serine through different pathways in different organism groups. In bacteria and plants, cysteine is converted from serine (via acetylserine) by transfer of hydrogen sulfide. In animals, methionine-derived homocysteine is used as sulfur source and its condensation product with serine (cystathionine) is converted to cysteine. Cysteine is metabolized to pyruvate in multiple routes. Methionine is an essential amino acid, which animals cannot synthesize. In bacteria and plants, methionine is synthesized from aspartate. S-Adenosylmethionine (SAM), synthesized from methionine and ATP, is a methyl group donor in many important transfer reactions including DNA methylation for regulation of gene expression. SAM may also be used to regenerate methionine in the methionine salvage pathway.

## Methionine degradation (module M00035, complete in this genome)
1. L-Methionine => S-Adenosyl-L-methionine. Orthophosphate + Diphosphate + S-Adenosyl-L-methionine <=> ATP + L-Methionine + H2O (R00177, EC 2.5.1.6). Catalysed by S-adenosylmethionine synthetase: Sam-S (124214656).
2. S-Adenosyl-L-methionine => S-Adenosyl-L-homocysteine. S-Adenosyl-L-methionine + DNA cytosine <=> S-Adenosyl-L-homocysteine + 5-Methylcytosine in DNA (R04858, EC 2.1.1.37). Catalysed by DNA (cytosine-5)-methyltransferase 1: 124219211.
3. S-Adenosyl-L-homocysteine => L-Homocysteine. S-Adenosyl-L-homocysteine + H2O <=> Adenosine + L-Homocysteine (R00192, EC 3.13.2.1). Catalysed by adenosylhomocysteinase: Ahcy (124219224), 124219864.
4. L-Serine + L-Homocysteine => L-Cystathionine. L-Serine + L-Homocysteine <=> L-Cystathionine + H2O (R01290, EC 4.2.1.22). Catalysed by cystathionine beta-synthase: Cbs (124211609).

## Methionine salvage pathway (module M00034, partly present)
1. L-Methionine => S-Adenosyl-L-methionine. Reaction R00177 (Sam-S), as in step 1 of module M00035.
2. S-Adenosyl-L-methionine => S-Adenosylmethioninamine. S-Adenosyl-L-methionine + H+ <=> S-Adenosylmethioninamine + CO2 (R00178, EC 4.1.1.50). Catalysed by S-adenosylmethionine decarboxylase: SamDC (124215730).
3. S-Adenosylmethioninamine => 5'-Methylthioadenosine. S-Adenosylmethioninamine + Putrescine <=> 5'-Methylthioadenosine + Spermidine (R01920, EC 2.5.1.16). Catalysed by spermidine synthase: SpdS (124218284).
4. 5'-Methylthioadenosine => 5-Methylthio-D-ribose. Reaction R01401. No gene is listed for this step.
5. 5-Methylthio-D-ribose => S-Methyl-5-thio-D-ribose 1-phosphate. Reaction R04143. No gene is listed for this step.
- Alternative to steps 4-5: 5'-Methylthioadenosine => S-Methyl-5-thio-D-ribose 1-phosphate. 5'-Methylthioadenosine + Orthophosphate <=> Adenine + S-Methyl-5-thio-D-ribose 1-phosphate (R01402, EC 2.4.2.28). Catalysed by 5'-methylthioadenosine phosphorylase: 124219871.
6. S-Methyl-5-thio-D-ribose 1-phosphate <=> S-Methyl-5-thio-D-ribulose 1-phosphate (R04420, EC 5.3.1.23). Catalysed by methylthioribose-1-phosphate isomerase: 124213901.
7. S-Methyl-5-thio-D-ribulose 1-phosphate => 2,3-Diketo-5-methylthiopentyl-1-phosphate. S-Methyl-5-thio-D-ribulose 1-phosphate <=> 2,3-Diketo-5-methylthiopentyl-1-phosphate + H2O (R07392, EC 4.2.1.109). Catalysed by methylthioribulose-1-phosphate dehydratase: 124222757.
8. 2,3-Diketo-5-methylthiopentyl-1-phosphate => 2-Hydroxy-3-keto-5-methylthiopentenyl-1-phosphate. Reaction R07393. No gene is listed for this step.
9. 2-Hydroxy-3-keto-5-methylthiopentenyl-1-phosphate => 1,2-Dihydroxy-5-(methylthio)pent-1-en-3-one. Reaction R07394. No gene is listed for this step.
10. 1,2-Dihydroxy-5-(methylthio)pent-1-en-3-one => 4-Methylthio-2-oxobutanoic acid. 1,2-Dihydroxy-5-(methylthio)pent-1-en-3-one + Oxygen <=> 4-Methylthio-2-oxobutanoic acid + Formate (R07364, EC 1.13.11.54). Catalysed by 1,2-dihydroxy-3-keto-5-methylthiopentene dioxygenase: Adi1 (124213284).
11. 4-Methylthio-2-oxobutanoic acid => L-Methionine. 4-Methylthio-2-oxobutanoic acid + L-Glutamate <=> L-Methionine + 2-Oxoglutarate (R07396, EC 2.6.1.5). Catalysed by tyrosine aminotransferase: Tat (124211857).

## Further reactions
- L-Cystathionine => L-Homocysteine. L-Cystathionine + H2O <=> L-Homocysteine + Ammonia + Pyruvate (R01286, EC 4.4.1.13). Catalysed by kynurenine---oxoglutarate transaminase / cysteine-S-conjugate beta-lyase / glutamine---phenylpyruvate transaminase: Kyat (124213791).
- L-Cystathionine <=> L-Cysteine. L-Cystathionine + H2O <=> L-Cysteine + Ammonia + 2-Oxobutanoate (R01001, EC 4.4.1.1). Catalysed by cystathionine gamma-lyase: Cth (124217050).
- S-Adenosyl-L-methionine => S-Adenosyl-L-homocysteine. S-Adenosyl-L-methionine + Glycine <=> S-Adenosyl-L-homocysteine + Sarcosine (R00367, EC 2.1.1.20). Catalysed by glycine N-methyltransferase: Gnmt (124221571).
- S-Adenosylmethioninamine => 5'-Methylthioadenosine. S-Adenosylmethioninamine + Spermidine <=> 5'-Methylthioadenosine + Spermine (R02869, EC 2.5.1.22). Catalysed by spermine synthase: Sms (124224673).
- 1,2-Dihydroxy-5-(methylthio)pent-1-en-3-one => 3-(Methylthio)propanoate. 1,2-Dihydroxy-5-(methylthio)pent-1-en-3-one + Oxygen <=> 3-(Methylthio)propanoate + Formate + CO (R07363, EC 1.13.11.53). Catalysed by 1,2-dihydroxy-3-keto-5-methylthiopentene dioxygenase: Adi1.
- L-Homocysteine => L-Methionine. S-Methyl-L-methionine + L-Homocysteine <=> 2 L-Methionine (R11063, EC 2.1.1.10). Catalysed by homocysteine S-methyltransferase: 124221062.
- 2-Oxobutanoate <=> (S)-2-Aminobutanoate. (S)-2-Aminobutanoate + 2-Oxoglutarate <=> 2-Oxobutanoate + L-Glutamate (R10991, EC 2.6.1.42). Catalysed by branched-chain amino acid aminotransferase: Bcat (124221789).
- (S)-2-Aminobutanoate => gamma-L-Glutamyl-L-2-aminobutyrate. ATP + L-Glutamate + (S)-2-Aminobutanoate <=> ADP + Orthophosphate + gamma-L-Glutamyl-L-2-aminobutyrate (R10993, EC 6.3.2.2). Catalysed by glutamate---cysteine ligase catalytic subunit: Gclc (124217416); glutamate---cysteine ligase regulatory subunit: Gclm (124215414).
- gamma-L-Glutamyl-L-2-aminobutyrate => Ophthalmate. ATP + gamma-L-Glutamyl-L-2-aminobutyrate + Glycine <=> ADP + Orthophosphate + Ophthalmate (R10994, EC 6.3.2.3). Catalysed by glutathione synthase: 124211944, 124213632.
- 2-Oxobutanoate <=> (S)-2-Aminobutanoate. L-Alanine + 2-Oxobutanoate <=> Pyruvate + (S)-2-Aminobutanoate (R10992, EC 2.6.1.44). Catalysed by alanine-glyoxylate transaminase / (R)-3-amino-2-methylpropionate-pyruvate transaminase: 124213401.
- L-Cysteine <=> Pyruvate. L-Cysteine + H2O <=> Hydrogen sulfide + Pyruvate + Ammonia (R00782, EC 4.4.1.1, 4.4.1.13). Catalysed by kynurenine---oxoglutarate transaminase / cysteine-S-conjugate beta-lyase / glutamine---phenylpyruvate transaminase: Kyat; cystathionine gamma-lyase: Cth.
- L-Cysteine => 3-Sulfino-L-alanine. L-Cysteine + Oxygen <=> 3-Sulfino-L-alanine (R00893, EC 1.13.11.20). Catalysed by cysteine dioxygenase: 124213122.
- 3-Sulfino-L-alanine => 3-Sulfinylpyruvate. 3-Sulfino-L-alanine + 2-Oxoglutarate <=> 3-Sulfinylpyruvate + L-Glutamate (R02619, EC 2.6.1.1). Catalysed by aspartate aminotransferase, cytoplasmic: Got1 (124217121); aspartate aminotransferase, mitochondrial: Got2 (124211638), 124218568, 124219370.
- Mercaptopyruvate => 3-Mercaptolactate. 3-Mercaptolactate + NAD+ <=> Mercaptopyruvate + NADH + H+ (R03104, EC 1.1.1.27). Catalysed by L-lactate dehydrogenase: 124211571, 124211739, 124212689, 124212692.
- L-Cysteine <=> Mercaptopyruvate. L-Cysteine + 2-Oxoglutarate <=> Mercaptopyruvate + Glutamate (R00896, EC 2.6.1.1). Catalysed by aspartate aminotransferase, cytoplasmic: Got1; aspartate aminotransferase, mitochondrial: Got2, 124218568, 124219370.
- L-Cysteate <=> 3-Sulfopyruvate. L-Cysteate + 2-Oxoglutarate <=> 3-Sulfopyruvate + L-Glutamate (R02433, EC 2.6.1.1). Catalysed by aspartate aminotransferase, cytoplasmic: Got1; aspartate aminotransferase, mitochondrial: Got2, 124218568, 124219370.
- L-Cystine => Thiocysteine. L-Cystine + H2O <=> Pyruvate + Ammonia + Thiocysteine (R02408, EC 4.4.1.1, 4.4.1.13). Catalysed by kynurenine---oxoglutarate transaminase / cysteine-S-conjugate beta-lyase / glutamine---phenylpyruvate transaminase: Kyat; cystathionine gamma-lyase: Cth.
- O-Phospho-L-serine <=> 3-Phosphonooxypyruvate. O-Phospho-L-serine + 2-Oxoglutarate <=> 3-Phosphonooxypyruvate + L-Glutamate (R04173, EC 2.6.1.52). Catalysed by phosphoserine aminotransferase: 124223313.
- 3-Phosphonooxypyruvate <=> 3-Phospho-D-glycerate. 3-Phospho-D-glycerate + NAD+ <=> 3-Phosphonooxypyruvate + NADH + H+ (R01513, EC 1.1.1.95). Catalysed by D-3-phosphoglycerate dehydrogenase / 2-oxoglutarate reductase: 124217750.
- (2R)-3-Sulfolactate <=> 3-Sulfopyruvate. (2R)-3-Sulfolactate + NAD+ <=> 3-Sulfopyruvate + NADH + H+ (R07136, EC 1.1.1.37). Catalysed by malate dehydrogenase: Mdh1 (124215285); malate dehydrogenase: 124212321, Mdh2 (124213964), 124215572.

## Compounds on the reference map, across all species
S-Adenosyl-L-methionine; S-Adenosyl-L-homocysteine; Pyruvate; L-Alanine; L-Aspartate; Glutathione; Sulfate; L-Serine; L-Methionine; Sulfite; L-Cysteine; 2-Oxobutanoate; L-Homocysteine; 5'-Methylthioadenosine; 3-Phospho-D-glycerate; L-Homoserine; Hydrogen sulfide; Methanethiol; L-Aspartate 4-semialdehyde; L-Cystine; L-Cysteate; 3-Sulfino-L-alanine; D-Cysteine; Mercaptopyruvate; O-Acetyl-L-serine; O-Phospho-L-serine; O-Acetyl-L-homoserine; O-Phospho-L-homoserine; O-Succinyl-L-homoserine; S-Adenosylmethioninamine; 4-Methylthio-2-oxobutanoic acid; 1-Aminocyclopropane-1-carboxylate; L-Homocystine; Thiocysteine; Dehydroalanine; L-Cystathionine; (S)-2-Aminobutanoate; L-Methionine S-oxide; 4-Phospho-L-aspartate; 5-Methylthio-D-ribose; N-Formylmethionine; 3-Phosphonooxypyruvate; S-Inosyl-L-homocysteine; S-Ribosyl-L-homocysteine; S-Methyl-5-thio-D-ribose 1-phosphate; S-Methyl-5-thio-D-ribulose 1-phosphate; Nicotianamine; Aminoacyl-L-methionine; S-Glutathionyl-L-cysteine; 3-Sulfinylpyruvate; 3-Sulfopyruvate; 3-Mercaptolactate; S-Sulfo-L-cysteine; Ethylene; 3-(Methylthio)propanoate; Sulfur dioxide; 1-Deoxy-D-xylulose 5-phosphate; HSO3-; (S)-3-Sulfolactate; (2R)-3-Sulfolactate; 1,2-Dihydroxy-5-(methylthio)pent-1-en-3-one; 2,3-Diketo-5-methylthiopentyl-1-phosphate; 2-Hydroxy-3-keto-5-methylthiopentenyl-1-phosphate; N-Acyl-L-homoserine lactone; 5'-S-Methyl-5'-thioinosine; gamma-L-Glutamyl-L-2-aminobutyrate; Ophthalmate; S-Methyl-1-thio-D-xylulose 5-phosphate

## Modules complete in this genome
- Methionine degradation (M00035)
- Cysteine biosynthesis, homocysteine + serine => cysteine (M00338)

## Related pathways
- Glycolysis / Gluconeogenesis; Alanine, aspartate and glutamate metabolism; Glycine, serine and threonine metabolism; Valine, leucine and isoleucine biosynthesis; Taurine and hypotaurine metabolism; Glutathione metabolism; Pyruvate metabolism; Propanoate metabolism; Pantothenate and CoA biosynthesis; Terpenoid backbone biosynthesis; Sulfur metabolism
